Selenocompound metabolism - Salinispora arenicola
KEGG pathway saq00450
Organism: Salinispora arenicola (Prokaryotes > Bacteria > Actinomycetota > Salinispora)
Genes are placed on KEGG's reference pathway by orthology. The organism may not use every step.
Class: Metabolism > Metabolism of other amino acids

## Reactions
- L-Selenocysteine => L-Alanine + Hydrogen selenide. L-Selenocysteine + Reduced acceptor <=> Hydrogen selenide + L-Alanine + Acceptor (R03599, EC 4.4.1.16). Catalysed by cysteine desulfurase / selenocysteine lyase: Sare_2122, Sare_3306.
- Selenate => Adenylyl selenate. ATP + Selenate <=> Diphosphate + Adenylyl selenate (R04929, EC 2.7.7.4). Catalysed by sulfate adenylyltransferase subunit 1: Sare_0738; sulfate adenylyltransferase subunit 2: Sare_0737; sulfate adenylyltransferase: Sare_4172.
- Se-Methyl-L-selenocysteine => Methaneselenol. Se-Methyl-L-selenocysteine + H2O <=> Pyruvate + Ammonia + Methaneselenol (R09366, EC 4.4.1.1). Catalysed by cystathionine gamma-lyase: Sare_1158.
- L-Selenocysteine => L-Selenocystathionine. O-Phosphorylhomoserine + L-Selenocysteine <=> L-Selenocystathionine + Orthophosphate (R04944, EC 2.5.1.48). Catalysed by cystathionine gamma-synthase: Sare_0863.
- L-Selenocystathionine => Selenohomocysteine. L-Selenocystathionine + H2O <=> Selenohomocysteine + Ammonia + Pyruvate (R04941, EC 4.4.1.13). Catalysed by cysteine-S-conjugate beta-lyase: Sare_2784.
- Selenohomocysteine => L-Selenomethionine. Selenohomocysteine + 5-Methyltetrahydropteroyltri-L-glutamate <=> L-Selenomethionine + Tetrahydropteroyltri-L-glutamate (R09365, EC 2.1.1.13). Catalysed by 5-methyltetrahydrofolate--homocysteine methyltransferase: Sare_2325.
- L-Selenomethionine => Methaneselenol. L-Selenomethionine + H2O <=> Methaneselenol + Ammonia + 2-Oxobutanoate (R04770, EC 4.4.1.1). Catalysed by cystathionine gamma-lyase: Sare_1158.
- L-Selenomethionine => Selenomethionyl-tRNA(Met). ATP + L-Selenomethionine + tRNA(Met) <=> AMP + Diphosphate + Selenomethionyl-tRNA(Met) (R04773, EC 6.1.1.10). Catalysed by methionyl-tRNA synthetase: Sare_0570, Sare_0722, Sare_1044, Sare_2149.
- L-Selenocysteine => L-Selenocystathionine. O-Succinyl-L-homoserine + L-Selenocysteine <=> L-Selenocystathionine + Succinate (R04946, EC 2.5.1.48). Catalysed by cystathionine gamma-synthase: Sare_0863.
- Selenite => Hydrogen selenide. Hydrogen selenide + 3 NADP+ + 3 H2O <=> Selenite + 3 NADPH + 5 H+ (R03596, EC 1.8.1.9). Catalysed by thioredoxin reductase (NADPH): Sare_5097.
- Methylselenic acid => Methaneselenol. 2 NADPH + 2 H+ + Methylselenic acid <=> 2 NADP+ + 2 H2O + Methaneselenol (R09372, EC 1.8.1.9). Catalysed by thioredoxin reductase (NADPH): Sare_5097.

## Compounds on the reference map, across all species
Protein; L-Alanine; Hydrogen selenide; Dimethyl selenide; Selenophosphoric acid; L-Selenomethionine; Selenomethionyl-tRNA(Met); Selenite; Adenylyl selenate; L-Selenocysteine; Se-Methyl-L-selenocysteine; Se-Methylselenomethionine; gamma-Glutamyl-Se-methylselenocysteine; Selenate; Selenohomocysteine; L-Selenocystathionine; Methaneselenol; L-Seryl-tRNA(Sec); L-Selenocysteinyl-tRNA(Sec); O-Phosphoseryl-tRNA(Sec); Selenodiglutathione; Glutathioselenol; Trimethylselenonium; 1-Methylseleno-N-acetyl-D-galactosamine; Methylselenic acid; Methylselenopyruvate; Methylselenocysteine Se-oxide
